Succinyl-CoA degradation in Trichinella patagoniensis

Class: Ketone metabolism. Proteins placed by automatic annotation (unreviewed entries).

Sub-pathway: acetoacetyl-CoA from succinyl-CoA
Step 1 of 1: 3-oxoacid CoA-transferase (EC 2.8.3.5). Genes: OXCT1 (T12_10401, A0A0V0Z5R9)
  a 3-oxo acid + succinyl-CoA = a 3-oxoacyl-CoA + succinate [RHEA:24564]
